Protein ubiquitination in Smittium mucronatum

Class: Protein modification. Proteins placed by automatic annotation (unreviewed entries).

Other members. Genes: AYI68_g8238 (A0A1R0GLG5), AYI68_g7356 (A0A1R0GNX3), AYI68_g7273 (A0A1R0GP57), AYI68_g6156 (A0A1R0GSB4), AYI68_g5661 (A0A1R0GTN7), AYI68_g3962 (A0A1R0GYG1), AYI68_g3234 (A0A1R0H0J9), AYI68_g2126 (A0A1R0H3L3), AYI68_g1484 (A0A1R0H5F5), AYI68_g1455 (A0A1R0H5I5), AYI68_g872 (A0A1R0H760), AYI68_g758 (A0A1R0H768), AYI68_g196 (A0A1R0H932)
